Taylorella equigenitalis 89-0490

Carbohydrate-active enzymes of this genome, by CAZy family (locus or protein name [GenBank protein]).
Taxonomy ID: 29575
Lineage: cellular organisms; Bacteria; Pseudomonadati; Pseudomonadota; Betaproteobacteria; Burkholderiales; Alcaligenaceae; Taylorella
Glycoside Hydrolases (GH) in 7 proteins; GlycosylTransferases (GT) in 15 proteins; Carbohydrate Esterases (CE) in 1 proteins; Carbohydrate-Binding Modules (CBM) in 3 proteins

GH3 (1): CA605_04260 [ASY37906.1]
GH23+CBM50 (1): CA605_06415 [ASY38297.1]
GH31 (1): CA605_05975 [ASY38215.1]
GH102 (1): CA605_01045 [ASY37310.1]
GH103 (1): CA605_02560 [ASY37591.1]
GHnc (2): CA605_04105 [ASY37876.1]; CA605_03895 [ASY37837.1]
GT1 (1): CA605_02910 [ASY37655.1]
GT4 (3): CA605_01895 [ASY37463.1]; CA605_01855 [ASY37455.1]; CA605_01875 [ASY37459.1]
GT9 (3): CA605_03450 [ASY37757.1]; CA605_00255 (WaaC) [ASY37156.1]; CA605_04055 [ASY37866.1]
GT19 (1): CA605_03835 [ASY37827.1]
GT28 (1): CA605_06035 (MurG) [ASY38227.1]
GT30 (1): CA605_00260 [ASY37157.1]
GT51 (1): CA605_07005 [ASY38406.1]
GT104 (1): CA605_02870 [ASY37647.1]
GT119 (2): CA605_06040 (FtsW) [ASY38228.1]; CA605_00785 [ASY37258.1]
GT121 (1): CA605_05755 [ASY38179.1]
CE11 (1): CA605_06005 [ASY38221.1]
CBM50 (2): CA605_01470 [ASY37385.1]; CA605_04510 [ASY37953.1]